Pathway: D-Amino acid metabolism - Campylobacter iguaniorum
KEGG pathway caj00470
Organism: Campylobacter iguaniorum (Prokaryotes > Bacteria > Campylobacterota > Campylobacter)
Projected from a reference pathway through KEGG orthologs, so not all of it need apply to this organism.
Class: Metabolism > Metabolism of other amino acids

[Reactions]
- D-Ornithine <=> 5-Amino-2-oxopentanoic acid. D-Ornithine + 2-Oxo acid <=> 5-Amino-2-oxopentanoic acid + D-Amino acid (R02459, EC 2.6.1.21). Catalysed by D-alanine transaminase: CIG1485E_0615.
- D-Arginine <=> 5-Guanidino-2-oxopentanoate. D-Arginine + 2-Oxo acid <=> 5-Guanidino-2-oxopentanoate + D-Amino acid (R02924, EC 2.6.1.21). Catalysed by D-alanine transaminase: CIG1485E_0615.
- L-Alanine <=> D-Alanine (R00401, EC 5.1.1.1). Catalysed by alanine racemase: alr (CIG1485E_1533).
- D-Alanine <=> Pyruvate. D-Alanine + 2-Oxoglutarate <=> Pyruvate + D-Glutamate (R01148, EC 2.6.1.21). Catalysed by D-alanine transaminase: CIG1485E_0615.
- D-Alanine => D-Alanyl-D-alanine. ATP + 2 D-Alanine <=> ADP + Orthophosphate + D-Alanyl-D-alanine (R01150, EC 6.3.2.4). Catalysed by D-alanine-D-alanine ligase: ddlA (CIG1485E_1067).
- D-Alanine <=> Pyruvate. D-Amino acid + Pyruvate <=> 2-Oxo acid + D-Alanine (R01344, EC 2.6.1.21). Catalysed by D-alanine transaminase: CIG1485E_0615.
- D-Glutamine => D-Glutamate. D-Glutamine + H2O <=> D-Glutamate + Ammonia (R01579, EC 3.5.1.2). Catalysed by phosphoribosylformylglycinamidine synthase subunit PurQ / glutaminase: purQ (CIG1485E_1005).
- D-Glutamate => UDP-N-acetylmuramoyl-L-alanyl-D-glutamate. ATP + UDP-N-acetylmuramoyl-L-alanine + D-Glutamate <=> ADP + Orthophosphate + UDP-N-acetylmuramoyl-L-alanyl-D-glutamate (R02783, EC 6.3.2.9). Catalysed by UDP-N-acetylmuramoylalanine--D-glutamate ligase: murD (CIG1485E_1368).
- L-Glutamate <=> D-Glutamate (R00260, EC 5.1.1.3). Catalysed by glutamate racemase: murI (CIG1485E_0647).
- D-Phenylalanine <=> Phenylpyruvate. D-Phenylalanine + 2-Oxoglutarate <=> Phenylpyruvate + D-Glutamate (R01582, EC 2.6.1.21). Catalysed by D-alanine transaminase: CIG1485E_0615.
- LL-2,6-Diaminoheptanedioate <=> meso-2,6-Diaminoheptanedioate (R02735, EC 5.1.1.7). Catalysed by diaminopimelate epimerase: dapF (CIG1485E_1649).
- meso-2,6-Diaminoheptanedioate => L-Lysine. meso-2,6-Diaminoheptanedioate <=> L-Lysine + CO2 (R00451, EC 4.1.1.20). Catalysed by diaminopimelate decarboxylase: lysA (CIG1485E_0285).
- D-Lysine => 6-Amino-2-oxohexanoate. D-Lysine + 2-Oxo acid <=> 6-Amino-2-oxohexanoate + D-Amino acid (R02851, EC 2.6.1.21). Catalysed by D-alanine transaminase: CIG1485E_0615.
